Folate biosynthesis in Rhodophyticola CCM32

Genome GCF_004751985.1 (Alphaproteobacteria); 6 of 9 orthologous groups present.

- FolE2, GTP cyclohydrolase II (COG1469; EC 3.5.4.16): E2K80_RS02540 (WP_135372459.1, 364 aa)
  GTP + H2O = 7,8-dihydroneopterin 3'-triphosphate + formate + H(+)
- FolB, Dihydroneopterin aldolase (COG1539; EC 4.1.2.25): E2K80_RS09485 (WP_135374793.1, 308 aa)
  7,8-dihydroneopterin = 6-hydroxymethyl-7,8-dihydropterin + glycolaldehyde
- FolK, 7,8-dihydro-6-hydroxymethylpterin-pyrophosphokinase (COG0801; EC 2.7.6.3): E2K80_RS17345 (WP_238475581.1, 214 aa)
  6-hydroxymethyl-7,8-dihydropterin + ATP = (7,8-dihydropterin-6-yl)methyl diphosphate + AMP + H(+)
- FolP, Dihydropteroate synthase (COG0294; EC 2.5.1.15): E2K80_RS09475 (WP_135374791.1, 341 aa)
  (7,8-dihydropterin-6-yl)methyl diphosphate + 4-aminobenzoate = 7,8-dihydropteroate + diphosphate
- FolC, Folylpolyglutamate synthase/Dihydrofolate synthase (COG0285; EC 6.3.2.12;EC 6.3.2.17): E2K80_RS16240 (WP_135375945.1, 424 aa)
  7,8-dihydropteroate + L-glutamate + ATP = 7,8-dihydrofolate + ADP + phosphate + H(+); (6S)-5,6,7,8-tetrahydrofolyl-(gamma-L-Glu)(n) + L-glutamate + ATP = (6S)-5,6,7,8-tetrahydrofolyl-(gamma-L-Glu)(n+1) + ADP + phosphate + H(+)
- FolA, Dihydrofolate reductase (COG0262; EC 1.5.1.3): E2K80_RS01675 (WP_135372148.1, 170 aa), E2K80_RS14240 (WP_135375601.1, 177 aa)
  (6S)-5,6,7,8-tetrahydrofolate + NADP(+) = 7,8-dihydrofolate + NADPH + H(+)
Not found in this genome: FolE (COG0302), NIF3 (COG0327), PhoA (COG1785)
